Organism: Triticum turgidum
Source: MapMan bin assignment (PLAZA 5.0)

Subgroup 1 (2):
TRITD7Av1G106300, TRITD7Bv1G079550

Subgroup 2 (2):
TRITD6Av1G046530, TRITD6Bv1G059810

Subgroup 3 (8):
TRITD3Av1G231690, TRITD3Bv1G219030, TRITD4Av1G041080, TRITD4Bv1G129900, TRITD5Av1G159500, TRITD5Av1G221570, TRITD5Bv1G150700, TRITD5Bv1G219080

Subgroup 4 (2):
TRITD5Av1G033380, TRITD5Bv1G031410

Subgroup 5 (14):
TRITD4Bv1G200510, TRITD4Av1G207350, TRITD2Av1G180000, TRITD7Bv1G198280, TRITD5Bv1G252040, TRITD6Bv1G221200, TRITD2Av1G177360, TRITD2Bv1G145490, TRITD2Bv1G251120, TRITD6Av1G050390, TRITD7Av1G249750, TRITD6Av1G220580, TRITD2Av1G283390, TRITD6Bv1G062880

MapMan bin: Protein homeostasis > ubiquitin-proteasome system > ubiquitin-fold protein deconjugation > ubiquitin deconjugation > OTU deubiquitinase activities
Identifier: 19.2.3.1.2
Parent bin: Protein homeostasis > ubiquitin-proteasome system > ubiquitin-fold protein deconjugation > ubiquitin deconjugation
Child terms with annotated genes: Protein homeostasis > ubiquitin-proteasome system > ubiquitin-fold protein deconjugation > ubiquitin deconjugation > OTU deubiquitinase activities > deubiquitinase (OTU1) (2); Protein homeostasis > ubiquitin-proteasome system > ubiquitin-fold protein deconjugation > ubiquitin deconjugation > OTU deubiquitinase activities > deubiquitinase (OTU2) (2); Protein homeostasis > ubiquitin-proteasome system > ubiquitin-fold protein deconjugation > ubiquitin deconjugation > OTU deubiquitinase activities > deubiquitinase (OTU3-4) (8); Protein homeostasis > ubiquitin-proteasome system > ubiquitin-fold protein deconjugation > ubiquitin deconjugation > OTU deubiquitinase activities > deubiquitinase (OTU5) (2); Protein homeostasis > ubiquitin-proteasome system > ubiquitin-fold protein deconjugation > ubiquitin deconjugation > OTU deubiquitinase activities > deubiquitinase (OTU6-12) (14)
